Organism: Brassica rapa
Source: MapMan bin assignment (PLAZA 5.0)

Genes assigned to this bin (3):
- BraA01t02037Z
- BraA08t33228Z
- BraA09t38417Z

MapMan bin: RNA biosynthesis > DNA-dependent RNA polymerase (Pol) complexes > Pol I-V shared regulatory components > subunit 9
Identifier: 15.1.6.7
Parent bin: RNA biosynthesis > DNA-dependent RNA polymerase (Pol) complexes > Pol I-V shared regulatory components
